One subsystem of EMBL GEMs Arcobacter lekithochrous LFT 1 7, a genome-scale metabolic model of Arcobacter lekithochrous LFT 1 7: 4 reactions and 4 genes.
The model file names no subsystems; reactions are grouped by the subsystem or pathway that their identifiers have in BiGG, VMH, KEGG or MetaCyc, so a group may be only a fragment of its pathway.

1. Carboxyspermidine dehydrogenase, EC 1.5.1.43
   L-Aspartate 4-semialdehyde + H+ + Nicotinamide adenine dinucleotide phosphate - reduced + Putrescine -> H2O + Nicotinamide adenine dinucleotide phosphate + Carboxyspermidine  (cytosol)
   Genes: WP_071627007.1

2. Carboxynorspermidine decarboxylase, EC 4.1.1.96
   H+ + Carboxyspermidine -> CO2 + Spermidine  (cytosol)
   Genes: WP_071627112.1

3. PUTA3, EC 1.2.1.88
   L-Glutamate 5-semialdehyde + H2O + Nicotinamide adenine dinucleotide -> L-Glutamate + 2 H+ + Nicotinamide adenine dinucleotide - reduced  (cytosol)
   Genes: WP_071626397.1

4. Ornithine transacetylase, EC 2.3.1.35
   N2-Acetyl-L-ornithine + L-Glutamate <-> N-Acetyl-L-glutamate + Ornithine  (cytosol)
   Genes: WP_071628112.1

Genes: WP_071627112.1, WP_071627007.1, WP_071628112.1, WP_071626397.1

Subsystem: Amino Acid Metabolism